# Pentose phosphate pathway - Pantoea ananatis PA13
KEGG pathway paq00030
Organism: Pantoea ananatis PA13 (Prokaryotes > Bacteria > Enterobacteria > Pantoea)
Projected from a reference pathway through KEGG orthologs, so not all of it need apply to this organism.
Class: Metabolism > Carbohydrate metabolism

Pentose phosphate pathway, oxidative phase, glucose-6P => ribulose-5P (module M00006, complete in this genome):
1. beta-D-Glucose 6-phosphate => D-Glucono-1,5-lactone 6-phosphate. beta-D-Glucose 6-phosphate + NADP+ <=> D-Glucono-1,5-lactone 6-phosphate + NADPH + H+ (R02736, EC 1.1.1.363, 1.1.1.49). Catalysed by glucose-6-phosphate 1-dehydrogenase: PAGR_g1904, PAGR_p105. Alternatively: beta-D-Glucose 6-phosphate + NAD+ <=> D-Glucono-1,5-lactone 6-phosphate + NADH + H+ (R10907, EC 1.1.1.363). Catalysed by glucose-6-phosphate 1-dehydrogenase: PAGR_g1904, PAGR_p105.
2. D-Glucono-1,5-lactone 6-phosphate => 6-Phospho-D-gluconate. D-Glucono-1,5-lactone 6-phosphate + H2O <=> 6-Phospho-D-gluconate (R02035, EC 3.1.1.31). Catalysed by 6-phosphogluconolactonase: PAGR_g2948, PAGR_p151.
3. 6-Phospho-D-gluconate => D-Ribulose 5-phosphate. 6-Phospho-D-gluconate + NADP+ <=> D-Ribulose 5-phosphate + CO2 + NADPH + H+ (R01528, EC 1.1.1.44). Catalysed by 6-phosphogluconate dehydrogenase: PAGR_g1548, PAGR_p106. Alternatively: 6-Phospho-D-gluconate + NAD+ <=> D-Ribulose 5-phosphate + CO2 + NADH + H+ (R10221, EC 1.1.1.343). Catalysed by 6-phosphogluconate dehydrogenase: PAGR_g1548, PAGR_p106.

Pentose phosphate pathway, non-oxidative phase, fructose-6P => ribose-5P (module M00007, complete in this genome):
1. D-Fructose 6-phosphate + D-Glyceraldehyde 3-phosphate <=> D-Erythrose 4-phosphate + D-Xylulose 5-phosphate (R01067, EC 2.2.1.1). Catalysed by transketolase: PAGR_g0876, PAGR_g1244.
2. D-Erythrose 4-phosphate + D-Fructose 6-phosphate <=> Sedoheptulose 7-phosphate + D-Glyceraldehyde 3-phosphate. Reaction R08575. No gene is listed for this step.
3. Sedoheptulose 7-phosphate + D-Glyceraldehyde 3-phosphate <=> D-Ribose 5-phosphate + D-Xylulose 5-phosphate (R01641, EC 2.2.1.1). Catalysed by transketolase: PAGR_g0876, PAGR_g1244.
4. D-Xylulose 5-phosphate <=> D-Ribulose 5-phosphate. D-Ribulose 5-phosphate <=> D-Xylulose 5-phosphate (R01529, EC 5.1.3.1). Catalysed by ribulose-phosphate 3-epimerase: PAGR_g0370.
5. D-Ribulose 5-phosphate <=> D-Ribose 5-phosphate. Reaction R01056. No gene is listed for this step.

Pentose phosphate pathway (Pentose phosphate cycle) (module M00004, partly present):
1. beta-D-Glucose 6-phosphate => D-Glucono-1,5-lactone 6-phosphate. Reaction R02736 (PAGR_g1904, PAGR_p105), as in step 1 of module M00006. Alternatively: Reaction R10907 (PAGR_g1904, PAGR_p105), as in step 1 of module M00006.
2. D-Glucono-1,5-lactone 6-phosphate => 6-Phospho-D-gluconate. Reaction R02035 (PAGR_g2948, PAGR_p151), as in step 2 of module M00006.
3. 6-Phospho-D-gluconate => D-Ribulose 5-phosphate. Reaction R01528 (PAGR_g1548, PAGR_p106), as in step 3 of module M00006. Alternatively: Reaction R10221 (PAGR_g1548, PAGR_p106), as in step 3 of module M00006.
4. D-Ribulose 5-phosphate <=> D-Xylulose 5-phosphate. Reaction R01529 (PAGR_g0370), as in step 4 of module M00007.
5. From the product of step 3: D-Ribulose 5-phosphate <=> D-Ribose 5-phosphate. Reaction R01056. No gene is listed for this step.
6. D-Ribose 5-phosphate + D-Xylulose 5-phosphate <=> Sedoheptulose 7-phosphate + D-Glyceraldehyde 3-phosphate. Reaction R01641 (PAGR_g0876, PAGR_g1244), as in step 3 of module M00007.
7. Sedoheptulose 7-phosphate + D-Glyceraldehyde 3-phosphate <=> D-Erythrose 4-phosphate + D-Fructose 6-phosphate. Reaction R08575. No gene is listed for this step.
8. D-Erythrose 4-phosphate + D-Xylulose 5-phosphate <=> D-Fructose 6-phosphate + D-Glyceraldehyde 3-phosphate. Reaction R01067 (PAGR_g0876, PAGR_g1244), as in step 1 of module M00007.
9. D-Fructose 6-phosphate <=> alpha-D-Glucose 6-phosphate. alpha-D-Glucose 6-phosphate <=> D-Fructose 6-phosphate (R13199, EC 5.3.1.9). Catalysed by glucose-6-phosphate isomerase: PAGR_g4029.
10. alpha-D-Glucose 6-phosphate <=> beta-D-Glucose 6-phosphate (R02739, EC 5.3.1.9). Catalysed by glucose-6-phosphate isomerase: PAGR_g4029.

Formaldehyde assimilation, ribulose monophosphate pathway (module M00345, partly present):
1. D-Ribulose 5-phosphate + Formaldehyde <=> D-arabino-Hex-3-ulose 6-phosphate. Reaction R05338. No gene is listed for this step.
2. D-arabino-Hex-3-ulose 6-phosphate <=> D-Fructose 6-phosphate. Reaction R05339. No gene is listed for this step.
3. D-Fructose 6-phosphate => D-Fructose 1,6-bisphosphate. ATP + D-Fructose 6-phosphate <=> ADP + D-Fructose 1,6-bisphosphate (R00756, EC 2.7.1.11). Catalysed by 6-phosphofructokinase 1: PAGR_g0164, PAGR_g2247.
4. D-Fructose 1,6-bisphosphate <=> D-Glyceraldehyde 3-phosphate. D-Fructose 1,6-bisphosphate <=> Glycerone phosphate + D-Glyceraldehyde 3-phosphate (R01068, EC 4.1.2.13). Catalysed by fructose-bisphosphate aldolase, class II: PAGR_g0612, PAGR_g0714, PAGR_g0715, PAGR_g0879, PAGR_g1648, PAGR_g2244.

Further reactions:
* 2-Dehydro-3-deoxy-6-phospho-D-gluconate <=> D-Glyceraldehyde 3-phosphate + Pyruvate (R05605, EC 4.1.2.14). Catalysed by 2-dehydro-3-deoxyphosphogluconate aldolase / (4S)-4-hydroxy-2-oxoglutarate aldolase: PAGR_g1905.
* D-Ribose 5-phosphate <=> 5-Phospho-alpha-D-ribose 1-diphosphate. ATP + D-Ribose 5-phosphate <=> AMP + 5-Phospho-alpha-D-ribose 1-diphosphate (R01049, EC 2.7.6.1). Catalysed by ribose-phosphate pyrophosphokinase: PAGR_g2469.
* 2-Dehydro-3-deoxy-D-gluconate => 2-Dehydro-3-deoxy-6-phospho-D-gluconate. ATP + 2-Dehydro-3-deoxy-D-gluconate <=> ADP + 2-Dehydro-3-deoxy-6-phospho-D-gluconate (R01541, EC 2.7.1.45). Catalysed by 2-dehydro-3-deoxygluconokinase: PAGR_g0015, PAGR_g4138.
* D-Fructose 1,6-bisphosphate => D-Fructose 6-phosphate. D-Fructose 1,6-bisphosphate + H2O <=> D-Fructose 6-phosphate + Orthophosphate (R00762, EC 3.1.3.11). Catalysed by fructose-1,6-bisphosphatase II: PAGR_g0171; fructose-1,6-bisphosphatase I: PAGR_g0529.
* alpha-D-Glucose 6-phosphate <=> beta-D-Fructose 6-phosphate (R02740, EC 5.3.1.9). Catalysed by glucose-6-phosphate isomerase: PAGR_g4029.
* D-Gluconic acid => 6-Phospho-D-gluconate. ATP + D-Gluconic acid <=> ADP + 6-Phospho-D-gluconate (R01737, EC 2.7.1.12). Catalysed by gluconokinase: PAGR_g0329.
* D-Gluconic acid <=> 2-Keto-D-gluconic acid. D-Gluconic acid + NADP+ <=> 2-Keto-D-gluconic acid + NADPH + H+ (R01739, EC 1.1.1.215). Catalysed by glyoxylate/hydroxypyruvate/2-ketogluconate reductase: PAGR_g0013.
* D-Gluconic acid => 2-Keto-D-gluconic acid. D-Gluconic acid + FAD <=> 2-Keto-D-gluconic acid + FADH2 (R01741, EC 1.1.99.3). Catalysed by gluconate 2-dehydrogenase alpha chain: PAGR_g3973; gluconate 2-dehydrogenase gamma chain: PAGR_g3974.
* D-Glucose => D-Glucono-1,5-lactone. D-Glucose + Quinone <=> D-Glucono-1,5-lactone + Hydroquinone (R00305, EC 1.1.5.9). Catalysed by glucose dehydrogenase: PAGR_p190.
* D-Glucono-1,5-lactone => D-Gluconic acid. D-Glucono-1,5-lactone + H2O <=> D-Gluconic acid (R01519, EC 3.1.1.17). Catalysed by gluconolactonase: PAGR_g1085, PAGR_g3912.
* D-Ribose <=> D-Ribose 5-phosphate. ATP + D-Ribose <=> ADP + D-Ribose 5-phosphate (R01051, EC 2.7.1.15). Catalysed by ribokinase: PAGR_g0086, PAGR_g1231, PAGR_g2230, PAGR_g3566, PAGR_g3628, PAGR_g3670.
* alpha-D-Ribose 1-phosphate <=> D-Ribose 5-phosphate (R01057, EC 5.4.2.2, 5.4.2.7). Catalysed by phosphoglucomutase: PAGR_g3003; phosphopentomutase: PAGR_g0781.
* 2-Deoxy-D-ribose 1-phosphate <=> 2-Deoxy-D-ribose 5-phosphate (R02749, EC 5.4.2.7). Catalysed by phosphopentomutase: PAGR_g0781.
* 2-Deoxy-D-ribose 5-phosphate <=> D-Glyceraldehyde 3-phosphate. 2-Deoxy-D-ribose 5-phosphate <=> D-Glyceraldehyde 3-phosphate + Acetaldehyde (R01066, EC 4.1.2.4). Catalysed by deoxyribose-phosphate aldolase: PAGR_g0779.
* Deoxyribose <=> 2-Deoxy-D-ribose 5-phosphate. 2-Deoxy-D-ribose 5-phosphate + ADP <=> Deoxyribose + ATP (R02750, EC 2.7.1.15). Catalysed by ribokinase: PAGR_g0086, PAGR_g1231, PAGR_g2230, PAGR_g3566, PAGR_g3628, PAGR_g3670.
* D-Glucose => D-Glucono-1,5-lactone. D-Glucose + Ubiquinone <=> D-Glucono-1,5-lactone + Ubiquinol (R06620, EC 1.1.5.2). Catalysed by quinoprotein glucose dehydrogenase: PAGR_g3962.
* D-Ribose 1,5-bisphosphate => 5-Phospho-alpha-D-ribose 1-diphosphate. D-Ribose 1,5-bisphosphate + ATP <=> 5-Phospho-alpha-D-ribose 1-diphosphate + ADP (R06836, EC 2.7.4.23). Catalysed by ribose 1,5-bisphosphokinase: PAGR_g1637.

Other genes on the map:
* PAGR_g2595: transketolase subunit
* PAGR_g2596: transketolase subunit
* PAGR_g1245: transaldolase
* PAGR_g3538: transaldolase
* PAGR_g0885: ribose-5-phosphate isomerase

Modules complete in this genome:
* Glucuronate degradation, glucuronate => pyruvate + glyceraldehyde-3P (M00061)
* PRPP biosynthesis, ribose-5P => PRPP (M00005)
* Pentose phosphate pathway, oxidative phase, glucose-6P => ribulose-5P (M00006)
* Pentose phosphate pathway, non-oxidative phase, fructose-6P => ribose-5P (M00007)
* Galacturonate degradation, bacteria, galacturonate => pyruvate + glyceraldehyde-3P (M00631)
